L-isoleucine biosynthesis in Sulfurimonas hongkongensis

Class: Amino-acid biosynthesis. Proteins placed by automatic annotation (unreviewed entries).

Sub-pathway: 2-oxobutanoate from L-threonine
Step 1 of 1: L-serine ammonia-lyase (EC 4.3.1.17). Genes: M947_00750 (T0JTR0)
  L-serine = pyruvate + NH4(+) [RHEA:19169]

Sub-pathway: L-isoleucine from 2-oxobutanoate
Step 1 of 4: acetolactate synthase (EC 2.2.1.6). Genes: M947_00740 (T0JH00), M947_00735 (T0KTM6)
  2 pyruvate + H(+) = (2S)-2-acetolactate + CO2 [RHEA:25249]
Step 2 of 4: ketol-acid reductoisomerase (NADP(+)) (EC 1.1.1.86); ketol-acid reductoisomerase [NAD(P)(+)] (EC 1.1.1.383). Genes: ilvC (M947_03800, T0L300)
  (2R)-2,3-dihydroxy-3-methylbutanoate + NADP(+) = (2S)-2-acetolactate + NADPH + H(+) [RHEA:22068]
  (2R,3R)-2,3-dihydroxy-3-methylpentanoate + NADP(+) = (S)-2-ethyl-2-hydroxy-3-oxobutanoate + NADPH + H(+) [RHEA:13493]
Step 3 of 4: dihydroxy-acid dehydratase (EC 4.2.1.9). Genes: ilvD (M947_05840, T0JRM2)
  (2R)-2,3-dihydroxy-3-methylbutanoate = 3-methyl-2-oxobutanoate + H2O [RHEA:24809]
  (2R,3R)-2,3-dihydroxy-3-methylpentanoate = (S)-3-methyl-2-oxopentanoate + H2O [RHEA:27694]
Step 4 of 4: branched-chain-amino-acid transaminase (EC 2.6.1.42). Genes: ilvE (M947_07740, T0L0N9)
  L-leucine + 2-oxoglutarate = 4-methyl-2-oxopentanoate + L-glutamate [RHEA:18321]
  L-isoleucine + 2-oxoglutarate = (S)-3-methyl-2-oxopentanoate + L-glutamate [RHEA:24801]
  L-valine + 2-oxoglutarate = 3-methyl-2-oxobutanoate + L-glutamate [RHEA:24813]
